Glycolate biosynthesis in Pseudomonas kairouanensis

Class: Organic acid metabolism. Proteins placed by automatic annotation (unreviewed entries).

Sub-pathway: glycolate from 2-phosphoglycolate
Step 1 of 1: phosphoglycolate phosphatase (EC 3.1.3.18). Genes: DYL59_10260 (A0A4Z0AUS1)
  2-phosphoglycolate + H2O = glycolate + phosphate [RHEA:14369]
